# Pentose and glucuronate interconversions - Dietzia lutea
KEGG pathway dlu00040
Organism: Dietzia lutea (Prokaryotes > Bacteria > Actinomycetota > Dietzia)
Projected from a reference pathway through KEGG orthologs, so not all of it need apply to this organism.
Class: Metabolism > Carbohydrate metabolism

Reactions:
D-Glucose 1-phosphate => UDP-glucose. UTP + D-Glucose 1-phosphate <=> Diphosphate + UDP-glucose (R00289, EC 2.7.7.9). Catalysed by UTP--glucose-1-phosphate uridylyltransferase: A6035_10875.
D-Ribulose 5-phosphate <=> D-Xylulose 5-phosphate (R01529, EC 5.1.3.1). Catalysed by ribulose-phosphate 3-epimerase: A6035_08165.
